Vesicle trafficking > ER export trafficking > vesicle tethering > TRAPP-I tethering complex
Ceratophyllum demersum, MapMan bin assignment (PLAZA 5.0)

Identifier: 22.1.3.1
Parent bin: Vesicle trafficking > ER export trafficking > vesicle tethering
Child terms with annotated genes: Vesicle trafficking > ER export trafficking > vesicle tethering > TRAPP-I tethering complex > component TRAPPC1/BET5 (2); Vesicle trafficking > ER export trafficking > vesicle tethering > TRAPP-I tethering complex > component TRAPPC2/TRS20 (1); Vesicle trafficking > ER export trafficking > vesicle tethering > TRAPP-I tethering complex > component TRAPPC3/BET3 (2); Vesicle trafficking > ER export trafficking > vesicle tethering > TRAPP-I tethering complex > component TRAPPC4/TRS23 (2); Vesicle trafficking > ER export trafficking > vesicle tethering > TRAPP-I tethering complex > component TRAPPC5/TRS31 (2); Vesicle trafficking > ER export trafficking > vesicle tethering > TRAPP-I tethering complex > component TRAPPC6/TRS33 (1)

Vesicle trafficking > ER export trafficking > vesicle tethering > TRAPP-I tethering complex > component TRAPPC1/BET5 (2):
- CDE02G1119
- CDE09G0886

Vesicle trafficking > ER export trafficking > vesicle tethering > TRAPP-I tethering complex > component TRAPPC2/TRS20 (1):
- CDE01G0639

Vesicle trafficking > ER export trafficking > vesicle tethering > TRAPP-I tethering complex > component TRAPPC3/BET3 (2):
- CDE05G2537
- CDE02G0163

Vesicle trafficking > ER export trafficking > vesicle tethering > TRAPP-I tethering complex > component TRAPPC4/TRS23 (2):
CDE02G1414 CDE08G1157

Vesicle trafficking > ER export trafficking > vesicle tethering > TRAPP-I tethering complex > component TRAPPC5/TRS31 (2):
- CDE05G3286
- CDE05G0409

Vesicle trafficking > ER export trafficking > vesicle tethering > TRAPP-I tethering complex > component TRAPPC6/TRS33 (1):
- CDE06G1925
